# Long-term potentiation - Myotis brandtii (Brandt's bat)
KEGG pathway myb04720
Organism: Myotis brandtii (Brandt's bat) (Eukaryotes > Animals > Mammals > Chiroptera)
Genes are placed on KEGG's reference pathway by orthology. The organism may not use every step.
Class: Organismal Systems > Nervous system

Interactions and regulation (reference wiring, genes placed by orthology)
L-Glutamate activates GRIA1/GRIA2 and GRIN1 group (GRIN1, GRIN2A, GRIN2B, GRIN2C, GRIN2D).
GRIA1/GRIA2 acts indirectly on GRIN1 group.
GRIN1 group is linked to CALML6 group (CALML6, CALML4, CALM2, CALM1, CALM3, CALML3, CALML5, 102256865 [CALM]) via Calcium cation.
CALML6 group is linked to CACNA1C and ITPR1/ITPR2/ITPR3 via Calcium cation.
CALML6 group activates PPP3CA group (PPP3CA, PPP3CB, PPP3CC, PPP3R2, PPP3R1), ADCY1/ADCY8, CAMK2D group (CAMK2D, CAMK2A, CAMK2B, CAMK2G), HRAS/KRAS/NRAS and CAMK4.
ADCY1/ADCY8 is linked to PRKACB/PRKACA and RAPGEF3 via 3',5'-Cyclic AMP.
RAPGEF3 activates RAP1A/RAP1B.
RAP1A/RAP1B activates BRAF/RAF1/ARAF.
BRAF/RAF1/ARAF activates MAP2K1/MAP2K2.
MAP2K1/MAP2K2 activates MAPK1/MAPK3.
MAPK1/MAPK3 activates RPS6KA2 group (RPS6KA2, RPS6KA3, RPS6KA6, RPS6KA1).
RPS6KA2 group activates ATF4 by phosphorylation.
PRKACB/PRKACA activates RAP1A/RAP1B and MAPK1/MAPK3.
PRKACB/PRKACA activates GRIA1/GRIA2 and PPP1R1A by phosphorylation.
PPP1R1A inhibits PPP1CC group (PPP1CC, PPP1CA, PPP1CB, 102253559 [PPP1C]).
PPP1CC group inhibits CAMK2D group.
CAMK2D group activates GRIA1/GRIA2 by phosphorylation.
CAMK2D group acts indirectly on MAPK1/MAPK3.
PPP3CA group inhibits PPP1R1A.
HRAS/KRAS/NRAS activates BRAF/RAF1/ARAF.
CAMK4 activates CREBBP/EP300 by phosphorylation.
CREBBP/EP300 binds ATF4.
GNAQ activates PLCB3 group (PLCB3, PLCB1, PLCB4, PLCB2).
PLCB3 group is linked to PRKCA/PRKCB/PRKCG via Diacylglycerol.
PLCB3 group is linked to ITPR1/ITPR2/ITPR3 via D-myo-Inositol 1,4,5-trisphosphate.
PRKCA/PRKCB/PRKCG acts indirectly on GRIN1 group.

Genes
CALML6 (102240022): calmodulin like 6 [K02183]
CALML4 (102242522): calmodulin like 4 [K02183]
CALM2 (102244216): calmodulin 2 [K02183]
CALM1 (102251233): calmodulin 1 [K02183]
CALM3 (102251350): calmodulin 3 [K02183]
CALML3 (102253504): calmodulin-like protein 3 [K02183]
CALML5 (102253811): calmodulin like 5 [K02183]
102256865: calmodulin [K02183]
PRKCA (102260557): protein kinase C alpha [K02677; EC 2.7.11.13]
HRAS (102263667): HRas proto-oncogene, GTPase [K02833]
PRKACB (102244919): protein kinase cAMP-activated catalytic subunit beta [K04345; EC 2.7.11.11]
PRKACA (102252927): protein kinase cAMP-activated catalytic subunit alpha [K04345; EC 2.7.11.11]
PPP3CA (102245752): protein phosphatase 3 catalytic subunit alpha [K04348; EC 3.1.3.16]
PPP3CB (102251300): protein phosphatase 3 catalytic subunit beta [K04348; EC 3.1.3.16]
PPP3CC (102264111): protein phosphatase 3 catalytic subunit gamma [K04348; EC 3.1.3.16]
RAP1A (102258771): RAP1A, member of RAS oncogene family [K04353]
BRAF (102260644): B-Raf proto-oncogene, serine/threonine kinase [K04365; EC 2.7.11.1]
RAF1 (102254003): Raf-1 proto-oncogene, serine/threonine kinase [K04366; EC 2.7.11.1]
MAP2K1 (102240696): mitogen-activated protein kinase kinase 1 [K04368; EC 2.7.12.2]
MAP2K2 (102245571): mitogen-activated protein kinase kinase 2 [K04369; EC 2.7.12.2]
MAPK1 (102245641): mitogen-activated protein kinase 1 [K04371; EC 2.7.11.24]
MAPK3 (102255250): mitogen-activated protein kinase 3 [K04371; EC 2.7.11.24]
RPS6KA2 (102245651): ribosomal protein S6 kinase A2 [K04373; EC 2.7.11.1]
RPS6KA3 (102247755): ribosomal protein S6 kinase A3 [K04373; EC 2.7.11.1]
RPS6KA6 (102248542): ribosomal protein S6 kinase A6 [K04373; EC 2.7.11.1]
RPS6KA1 (102263950): ribosomal protein S6 kinase A1 [K04373; EC 2.7.11.1]
ATF4 (102238786): activating transcription factor 4 [K04374]
CREBBP (102249541): CREB binding protein [K04498; EC 2.3.1.48]
EP300 (102260716): E1A binding protein p300 [K04498; EC 2.3.1.48]
CAMK2D (102252254): calcium/calmodulin dependent protein kinase II delta [K04515; EC 2.7.11.17]
CAMK2A (102257317): calcium/calmodulin dependent protein kinase II alpha [K04515; EC 2.7.11.17]
CAMK2B (102260966): calcium/calmodulin dependent protein kinase II beta [K04515; EC 2.7.11.17]
CAMK2G (102262365): calcium/calmodulin dependent protein kinase II gamma [K04515; EC 2.7.11.17]
GNAQ (102247263): G protein subunit alpha q [K04634]
CACNA1C (102240225): calcium voltage-gated channel subunit alpha1 C [K04850]
ITPR1 (102262150): inositol 1,4,5-trisphosphate receptor type 1 [K04958]
ITPR2 (102256216): inositol 1,4,5-trisphosphate receptor type 2 [K04959]
ITPR3 (102241889): inositol 1,4,5-trisphosphate receptor type 3 [K04960]
GRIA1 (102242763): glutamate ionotropic receptor AMPA type subunit 1 [K05197]
GRIA2 (102247019): glutamate ionotropic receptor AMPA type subunit 2 [K05198]
GRIN1 (102240692): glutamate ionotropic receptor NMDA type subunit 1 [K05208]
GRIN2A (102245838): glutamate ionotropic receptor NMDA type subunit 2A [K05209]
GRIN2B (102249136): glutamate ionotropic receptor NMDA type subunit 2B [K05210]
GRIN2C (102264015): glutamate ionotropic receptor NMDA type subunit 2C [K05211]
GRIN2D (102257658): glutamate ionotropic receptor NMDA type subunit 2D [K05212]
PLCB3 (102238655): phospholipase C beta 3 [K05858; EC 3.1.4.11]
PLCB1 (102240650): phospholipase C beta 1 [K05858; EC 3.1.4.11]
PLCB4 (102241255): phospholipase C beta 4 [K05858; EC 3.1.4.11]
PLCB2 (102254054): phospholipase C beta 2 [K05858; EC 3.1.4.11]
CAMK4 (102254489): calcium/calmodulin dependent protein kinase IV [K05869; EC 2.7.11.17]
PPP3R2 (102247129): protein phosphatase 3 regulatory subunit B, beta [K06268]
PPP3R1 (102250711): protein phosphatase 3 regulatory subunit B, alpha [K06268]
PPP1CC (102239740): protein phosphatase 1 catalytic subunit gamma [K06269; EC 3.1.3.16]
PPP1CA (102244214): protein phosphatase 1 catalytic subunit alpha [K06269; EC 3.1.3.16]
PPP1CB (102248545): protein phosphatase 1 catalytic subunit beta [K06269; EC 3.1.3.16]
102253559: serine/threonine-protein phosphatase PP1-gamma catalytic subunit [K06269; EC 3.1.3.16]
KRAS (102244940): KRAS proto-oncogene, GTPase [K07827]
NRAS (102247606): neuroblastoma RAS viral oncogene homolog [K07828]
RAP1B (102254910): RAP1B, member of RAS oncogene family [K07836]
RAPGEF3 (102257237): Rap guanine nucleotide exchange factor 3 [K08014]
ADCY1 (102257679): adenylate cyclase 1 [K08041; EC 4.6.1.1]
ADCY8 (102249345): adenylate cyclase 8 [K08048; EC 4.6.1.1]
PPP1R1A (102238678): protein phosphatase 1 regulatory inhibitor subunit 1A [K08050]
ARAF (102241454): A-Raf proto-oncogene, serine/threonine kinase [K08845; EC 2.7.11.1]
PRKCB (102243136): protein kinase C beta [K19662; EC 2.7.11.13]
PRKCG (102249897): protein kinase C gamma [K19663; EC 2.7.11.13]
